One subsystem of EMBL GEMs Gordonia effusa NBRC 100432, a genome-scale metabolic model of Gordonia effusa NBRC 100432: 21 reactions and 23 genes.
The model file names no subsystems; reactions are grouped by the subsystem or pathway that their identifiers have in BiGG, VMH, KEGG or MetaCyc, so a group may be only a fragment of its pathway.

- L-Aspartate + GTP + IMP => N6-(1,2-Dicarboxyethyl)-AMP + GDP + 2 H+ + Phosphate in the cytosol. Adenylosuccinate synthase (EC 6.3.4.4), encoded by WP_007318513.1.
- N6-(1,2-Dicarboxyethyl)-AMP <=> AMP + Fumarate in the cytosol. Adenylsuccinate lyase (EC 4.3.2.2), encoded by WP_007318078.1.
- (S)-2-[5-Amino-1-(5-phospho-D-ribosyl)imidazole-4-carboxamido]succinate <=> 5-Amino-1-(5-Phospho-D-ribosyl)imidazole-4-carboxamide + Fumarate in the cytosol. Adenylosuccinate lyase (EC 4.3.2.2), encoded by WP_007318078.1.
- 10-Formyltetrahydrofolate + 5-Amino-1-(5-Phospho-D-ribosyl)imidazole-4-carboxamide <=> 5-Formamido-1-(5-phospho-D-ribosyl)imidazole-4-carboxamide + 5,6,7,8-Tetrahydrofolate in the cytosol. Phosphoribosylaminoimidazolecarboxamide formyltransferase (EC 2.1.2.3), encoded by WP_007317504.1.
- H2O + IMP <=> 5-Formamido-1-(5-phospho-D-ribosyl)imidazole-4-carboxamide in the cytosol. IMP cyclohydrolase (EC 3.5.4.10), encoded by WP_007317504.1.
- 10-Formyltetrahydrofolate + N1-(5-Phospho-D-ribosyl)glycinamide <=> N2-Formyl-N1-(5-phospho-D-ribosyl)glycinamide + H+ + 5,6,7,8-Tetrahydrofolate in the cytosol. Phosphoribosylglycinamide formyltransferase (EC 2.1.2.2), encoded by WP_007317505.1.
- ATP + N2-Formyl-N1-(5-phospho-D-ribosyl)glycinamide + L-Glutamine + H2O => ADP + 2-(Formamido)-N1-(5-phospho-D-ribosyl)acetamidine + L-Glutamate + H+ + Phosphate in the cytosol. Phosphoribosylformylglycinamidine synthase (EC 6.3.5.3), encoded by WP_007316172.1 or (WP_007318087.1 and WP_083837361.1).
- ATP + 2-(Formamido)-N1-(5-phospho-D-ribosyl)acetamidine => ADP + 5-amino-1-(5-phospho-D-ribosyl)imidazole + 2 H+ + Phosphate in the cytosol. Phosphoribosylaminoimidazole synthase (EC 6.3.3.1), encoded by WP_007319286.1.
- L-Aspartate + Carbamoyl phosphate => N-Carbamoyl-L-aspartate + H+ + Phosphate in the cytosol. Aspartate carbamoyltransferase (EC 2.1.3.2), encoded by WP_007317564.1.
- (S)-Dihydroorotate + H2O <=> N-Carbamoyl-L-aspartate + H+ in the cytosol. Dihydroorotase (EC 3.5.2.3), encoded by WP_007317563.1.
- ATP + L-Glutamine + H2O + UTP => ADP + CTP + L-Glutamate + 2 H+ + Phosphate in the cytosol. CTP synthase (glutamine) (EC 6.3.4.2), encoded by WP_083837365.1.
- (S)-Dihydroorotate + Ubiquinone-8 => Orotate + Ubiquinol-8 in the cytosol. Dihydoorotic acid dehydrogenase (quinone8), encoded by WP_007319919.1.
- Orotidine 5'-phosphate + Diphosphate <=> Orotate + 5-Phospho-alpha-D-ribose 1-diphosphate in the cytosol. Orotate phosphoribosyltransferase (EC 2.4.2.10), encoded by WP_007316483.1.
- L-Glutamine + H2O + 5-Phospho-alpha-D-ribose 1-diphosphate => L-Glutamate + Diphosphate + 5-Phospho-beta-D-ribosylamine in the cytosol. Glutamine phosphoribosyldiphosphate amidotransferase (EC 2.4.2.14), encoded by WP_007318399.1 or WP_085949537.1.
- ATP + Glycine + 5-Phospho-beta-D-ribosylamine <=> ADP + N1-(5-Phospho-D-ribosyl)glycinamide + H+ + Phosphate in the cytosol. Phosphoribosylglycinamide synthase (EC 6.3.4.13), encoded by WP_040524980.1.
- ATP + Formate + N1-(5-Phospho-D-ribosyl)glycinamide => ADP + N2-Formyl-N1-(5-phospho-D-ribosyl)glycinamide + H+ + Phosphate in the cytosol. GAR transformylase-T (EC 2.1.2.-), encoded by WP_007318516.1.
- (S)-Dihydroorotate + Menaquinone 8 => Menaquinol 8 + Orotate in the cytosol. Dihydroorotic acid (menaquinone-8), encoded by WP_007319919.1.
- H2O + IMP + Nicotinamide adenine dinucleotide => H+ + Nicotinamide adenine dinucleotide - reduced + Xanthosine 5'-phosphate in the cytosol. IMP dehydrogenase (EC 1.1.1.205), encoded by WP_007319053.1 and WP_007319054.1 and WP_007319367.1.
- ATP + L-Glutamine + H2O + Xanthosine 5'-phosphate => AMP + L-Glutamate + GMP + 2 H+ + Diphosphate in the cytosol. GMP synthase (EC 6.3.5.2), encoded by WP_007319057.1.
- H+ + Orotidine 5'-phosphate => CO2 + UMP in the cytosol. Orotidine-5'-phosphate decarboxylase (EC 4.1.1.23), encoded by WP_007317558.1.
- 5-amino-1-(5-phospho-D-ribosyl)imidazole-4-carboxylate + L-Aspartate + ATP => (S)-2-[5-Amino-1-(5-phospho-D-ribosyl)imidazole-4-carboxamido]succinate + ADP + H+ + Phosphate in the cytosol. Phosphoribosylaminoimidazolesuccinocarboxamide synthase (EC 6.3.2.6), encoded by WP_007318079.1.

Subsystem: Purine and Pyrimidine Biosynthesis